Organism: Fonticella tunisiensis. Proteins placed by automatic annotation (unreviewed entries).

Other members. Genes: EDD71_103124 (A0A4R7KSR1), EDD71_103120 (A0A4R7KTS2)

Pathway: isopentenyl diphosphate biosynthesis via mevalonate pathway (isoprenoid biosynthesis) in Fonticella tunisiensis.
